# Mismatch repair - Candidatus Phytoplasma rubi
KEGG pathway prub03430
Organism: Candidatus Phytoplasma rubi (Prokaryotes > Bacteria > Mycoplasmatota > Phytoplasma)
Derived from the reference map by orthology, which does not show that the pathway is active here.
Class: Genetic Information Processing > Replication and repair

## Genes
  RS022_02720: ATP-dependent DNA helicase UvrD/PcrA [K03657; EC 5.6.2.4]
  RS022_00290: Single-stranded DNA-binding protein [K03111]
  RS022_00390: Single-stranded DNA-binding protein [K03111]
  RS022_00870: Single-stranded DNA-binding protein [K03111]
  RS022_01580: Single-stranded DNA-binding protein [K03111]
  RS022_03320: Single-stranded DNA-binding protein [K03111]
  RS022_03870: Single-stranded DNA-binding protein [K03111]
  RS022_04260: Single-stranded DNA-binding protein [K03111]
  RS022_04650: Single-stranded DNA-binding protein [K03111]
  RS022_05010: Single-stranded DNA-binding protein [K03111]
  RS022_05200: Single-stranded DNA-binding protein [K03111]
  RS022_05240: Single-stranded DNA-binding protein [K03111]
  RS022_05860: Single-stranded DNA-binding protein [K03111]
  RS022_06690: Single-stranded DNA-binding protein [K03111]
  RS022_05500: DNA polymerase III alpha subunit [K02337; EC 2.7.7.7]
  RS022_08290: DNA polymerase III polC-type [K03763; EC 2.7.7.7]
  RS022_00020: DNA polymerase III beta subunit [K02338; EC 2.7.7.7]
  RS022_08760: DNA polymerase III subunits gamma and tau [K02343; EC 2.7.7.7]
  RS022_00450: DNA polymerase III subunit delta [K02340; EC 2.7.7.7]
  RS022_04200: NAD-dependent DNA ligase LigA [K01972; EC 6.5.1.2]
  RS022_04270: site-specific DNA methylase [K06223; EC 2.1.1.72]
